RNA biosynthesis > DNA-dependent RNA polymerase (Pol) complexes > Pol I-V shared regulatory components > subunit 6
Vaccinium macrocarpon, MapMan bin assignment (PLAZA 5.0)

Identifier: 15.1.6.4
Parent bin: RNA biosynthesis > DNA-dependent RNA polymerase (Pol) complexes > Pol I-V shared regulatory components

Genes assigned to this bin (1):
- vmacro06714
